MapMan bin: Enzyme classification > EC_3 hydrolases
Species: Pisum sativum
Database: MapMan bin assignment (PLAZA 5.0)
Identifier: 50.3
Parent bin: Enzyme classification
Child terms with annotated genes: Enzyme classification > EC_3 hydrolases > EC_3.1 hydrolase acting on ester bond (32); Enzyme classification > EC_3 hydrolases > EC_3.2 glycosylase (216); Enzyme classification > EC_3 hydrolases > EC_3.4 hydrolase acting on peptide bond (peptidase) (43); Enzyme classification > EC_3 hydrolases > EC_3.5 hydrolase acting on carbon-nitrogen bond, other than peptide bond (6); Enzyme classification > EC_3 hydrolases > EC_3.6 hydrolase acting on acid anhydride (22)

Enzyme classification > EC_3 hydrolases > EC_3.1 hydrolase acting on ester bond (32):
Psat1g143000, Psat1g207800, Psat1g219000, Psat2g081400, Psat2g102960, Psat2g177400, Psat3g112840, Psat3g112880, Psat3g195760, Psat4g078320, Psat4g144240, Psat4g150960, Psat4g190160, Psat4g200920, Psat4g200960, Psat5g021080, Psat5g079000, Psat5g254600, Psat5g284800, Psat6g091560, Psat6g171520, Psat6g224440, Psat6g224480, Psat6g226800, Psat6g226840,
Psat6g227600, Psat7g012360, Psat7g014120, Psat7g101480, Psat7g109960, Psat7g177680, Psat7g182720

Enzyme classification > EC_3 hydrolases > EC_3.2 glycosylase (216):
Psat3g072200, Psat6g035080, Psat0s10459g0080, Psat1g095240, Psat4g204680, Psat1g187120, Psat1g020200, Psat1g028160, Psat0s4069g0040, Psat6g159560, Psat2g092520, Psat6g158880, Psat3g150360, Psat7g138520, Psat5g068040, Psat1g159200, Psat0s2154g0040, Psat4g208600, Psat4g032120, Psat7g251040, Psat7g061320, Psat2g156560, Psat1g029040, Psat3g106920, Psat7g023600,
Psat6g222400, Psat1g031720, Psat6g025320, Psat1g032480, Psat6g006600, Psat3g165080, Psat7g251080, Psat0s2754g0280, Psat0s2312g0040, Psat0s5755g0040, Psat4g212360, Psat5g194000, Psat7g160520, Psat3g195080, Psat3g161400, Psat3g045760, Psat1g156560, Psat1g165080, Psat5g006240, Psat2g142920, Psat2g053200, Psat5g062880, Psat0s5032g0040, Psat5g281200, Psat0s3373g0040,
Psat7g179600, Psat5g215160, Psat4g101360, Psat6g016160, Psat7g017960, Psat1g095040, Psat7g131960, Psat2g117320, Psat6g155360, Psat3g129000, Psat0s3758g0080, Psat6g029480, Psat4g043040, Psat3g089280, Psat7g030720, Psat1g157680, Psat7g199600, Psat5g064840, Psat0s2772g0040, Psat0s10480g0040, Psat6g163960, Psat7g070800, Psat0s2053g0120, Psat5g212560, Psat0s8241g0040,
Psat3g106840, Psat2g018040, Psat3g095200, Psat3g093400, Psat1g165040, Psat5g213160, Psat4g208720, Psat7g134280, Psat7g214400, Psat0s4069g0080, Psat0s3737g0040, Psat3g129040, Psat0s10459g0040, Psat4g032080, Psat7g133160, Psat4g156600, Psat0s3737g0080, Psat1g168000, Psat4g201240, Psat0s2771g0240, Psat4g199720, Psat7g252080, Psat5g206440, Psat0ss3348g0040, Psat6g164680,
Psat3g088120, Psat3g016600, Psat1g161880, Psat6g203800, Psat7g134320, Psat4g018800, Psat7g050320, Psat6g205240, Psat5g020240, Psat7g232960, Psat7g263640, Psat2g057080, Psat1g048480, Psat1g118240, Psat4g155080, Psat6g151160, Psat5g209600, Psat4g222640, Psat0s1227g0080, Psat3g094920, Psat0s2771g0040, Psat0s3500g0120, Psat7g070720, Psat4g037280, Psat2g142760,
Psat5g026000, Psat2g118440, Psat0s3020g0040, Psat0s521g0040, Psat4g019960, Psat1g028320, Psat6g205280, Psat0s3373g0080, Psat7g070640, Psat7g180280, Psat0s10625g0040, Psat6g029520, Psat7g214360, Psat4g033880, Psat0s2660g0040, Psat5g129360, Psat7g180520, Psat1g028240, Psat1g024840, Psat7g085800, Psat5g058680, Psat7g251400, Psat2g056440, Psat4g025360, Psat6g075360,
Psat7g140920, Psat7g218760, Psat3g107320, Psat0s5195g0080, Psat7g179640, Psat7g018080, Psat4g124480, Psat3g118320, Psat3g195040, Psat6g112240, Psat5g288960, Psat5g301280, Psat7g214520, Psat1g120160, Psat1g190240, Psat6g166200, Psat7g070560, Psat2g036120, Psat7g256560, Psat6g222360, Psat7g203240, Psat7g070760, Psat0s5923g0040, Psat3g011080, Psat5g257720,
Psat2g105760, Psat3g088160, Psat5g153920, Psat5g160960, Psat5g111640, Psat0s3249g0080, Psat4g208160, Psat7g117520, Psat3g070520, Psat6g164720, Psat5g069000, Psat7g245440, Psat3g093440, Psat0s2304g0040, Psat3g017720, Psat4g147320, Psat7g244840, Psat6g138120, Psat6g054240, Psat0s2771g0280, Psat5g244840, Psat5g301840, Psat0s5090g0040, Psat7g232760, Psat2g057040,
Psat0s1227g0040, Psat0s3253g0080, Psat1g139520, Psat4g208640, Psat0s5032g0080, Psat7g070680, Psat7g215600, Psat2g056480, Psat7g187920, Psat7g245480, Psat0s3253g0040, Psat1g171800, Psat5g107680, Psat0s8724g0040, Psat0s277g0160, Psat7g234920

Enzyme classification > EC_3 hydrolases > EC_3.4 hydrolase acting on peptide bond (peptidase) (43):
- Psat0s1330g0080
- Psat0s1330g0560
- Psat0s1330g0600
- Psat0s212g0160
- Psat0s3016g0120
- Psat0s3016g0160
- Psat0s3016g0280
- Psat0s3831g0160
- Psat0s4097g0040
- Psat0s4196g0040
- Psat0s4771g0040
- Psat1g197680
- Psat1g197840
- Psat1g198400
- Psat1g198440
- Psat1g198520
- Psat1g198600
- Psat1g198680
- Psat1g198720
- Psat1g198760
- Psat1g198800
- Psat2g088800
- Psat2g161360
- Psat4g018080
- Psat4g049440
- Psat4g062840
- Psat4g084720
- Psat4g153800
- Psat5g011040
- Psat5g015000
- Psat5g103720
- Psat5g117160
- Psat5g153240
- Psat5g228760
- Psat5g271280
- Psat5g278600
- Psat6g102200
- Psat6g136360
- Psat6g226720
- Psat7g019600
- Psat7g070080
- Psat7g130160
- Psat7g166640

Enzyme classification > EC_3 hydrolases > EC_3.5 hydrolase acting on carbon-nitrogen bond, other than peptide bond (6):
Psat1g035520 Psat6g100400 Psat0s4441g0080 Psat2g078800 Psat2g075240 Psat6g077960

Enzyme classification > EC_3 hydrolases > EC_3.6 hydrolase acting on acid anhydride (22):
- Psat1g025760
- Psat1g087400
- Psat1g096880
- Psat2g146360
- Psat3g090840
- Psat3g090960
- Psat3g114560
- Psat3g150760
- Psat3g151360
- Psat4g040360
- Psat4g058840
- Psat4g061720
- Psat4g106920
- Psat5g116720
- Psat5g146320
- Psat5g146360
- Psat6g048720
- Psat6g074160
- Psat6g182240
- Psat7g089480
- Psat7g129840
- Psat7g144400
